Organism: Candidatus Methylacidithermus pantelleriae. Proteins placed by automatic annotation (unreviewed entries).

Sub-pathway: FMN from riboflavin (ATP route)
Step 1 of 1: riboflavin kinase (EC 2.7.1.26); FAD synthase (EC 2.7.7.2). Genes: MPNT_50087 (A0A8J2BRU5)
  riboflavin + ATP = FMN + ADP + H(+) [RHEA:14357]
  FMN + ATP + H(+) = FAD + diphosphate [RHEA:17237]

Pathway: FMN biosynthesis (cofactor biosynthesis) in Candidatus Methylacidithermus pantelleriae.
